Glyoxylate cycle in Mesorhizobium helmanticense

Class: Carbohydrate metabolism. Proteins placed by automatic annotation (unreviewed entries).

Sub-pathway: (S)-malate from isocitrate
Step 2 of 2: malate synthase (EC 2.3.3.9). Genes: glcB (C9427_29780, A0A2T4IMK6)
  glyoxylate + acetyl-CoA + H2O = (S)-malate + CoA + H(+) [RHEA:18181]
